Solute transport > primary active transport > V-type ATPase complex > peripheral V1 subcomplex > subunit D
Lonicera japonica, MapMan bin assignment (PLAZA 5.0)

Identifier: 24.1.1.2.4
Parent bin: Solute transport > primary active transport > V-type ATPase complex > peripheral V1 subcomplex

Genes assigned to this bin (1):
- Lj9A643T35
